XMP biosynthesis via de novo pathway in Reinekea blandensis MED297

Class: Purine metabolism. Proteins placed by automatic annotation (unreviewed entries).

Sub-pathway: XMP from IMP
Step 1 of 1: IMP dehydrogenase (EC 1.1.1.205). Genes: guaB (MED297_15025, A4BH46)
  IMP + NAD(+) + H2O = XMP + NADH + H(+) [RHEA:11708]
